Organism: Dioscorea dumetorum
Source: MapMan bin assignment (PLAZA 5.0)

Genes assigned to this bin (2):
- DDU115G0001
- DDU506G0289

MapMan bin: RNA processing > RNA modification > tRNA methylation > tRNA guanosine-methyltransferase (TRM10)
Identifier: 16.5.7.11
Parent bin: RNA processing > RNA modification > tRNA methylation
